# Polyketide sugar unit biosynthesis - Brenneria nigrifluens
KEGG pathway bng00523
Organism: Brenneria nigrifluens (Prokaryotes > Bacteria > Enterobacteria > Brenneria)
Genes are placed on KEGG's reference pathway by orthology. The organism may not use every step.
Class: Metabolism > Metabolism of terpenoids and polyketides

dTDP-L-Rha biosynthesis, Glc-1P => dTDP-L-Rha (module M00793, complete in this genome)
1. D-Glucose 1-phosphate => dTDP-glucose. dTTP + D-Glucose 1-phosphate <=> Diphosphate + dTDP-glucose (R02328, EC 2.7.7.24). Catalysed by glucose-1-phosphate thymidylyltransferase: rfbA (EH206_15240).
2. dTDP-glucose => dTDP-4-oxo-6-deoxy-D-glucose. dTDP-glucose <=> dTDP-4-oxo-6-deoxy-D-glucose + H2O (R06513, EC 4.2.1.46). Catalysed by dTDP-glucose 4,6-dehydratase: EH206_15245, EH206_01310.
3. dTDP-4-oxo-6-deoxy-D-glucose <=> dTDP-4-dehydro-beta-L-rhamnose (R06514, EC 5.1.3.13). Catalysed by dTDP-4-dehydrorhamnose 3,5-epimerase: rfbC (EH206_15235).
4. dTDP-4-dehydro-beta-L-rhamnose => dTDP-L-rhamnose. dTDP-L-rhamnose + NADP+ <=> dTDP-4-dehydro-beta-L-rhamnose + NADPH + H+ (R02777, EC 1.1.1.133). Catalysed by dTDP-4-dehydrorhamnose reductase: rfbD (EH206_15230).

Compounds on the reference map, across all species
D-Glucose 1-phosphate; dTDP-4-dehydro-beta-L-rhamnose; dTDP-glucose; dTDP-6-deoxy-beta-L-talose; dTDP-L-rhamnose; dTDP-4-amino-4,6-dideoxy-D-glucose; dTDP-D-glucuronate; dTDP-3,4-dioxo-2,6-dideoxy-D-glucose; dTDP-D-fucose; dTDP-4-dimethylamino-4,6-dideoxy-5-C-methyl-D-allose; dTDP-4-oxo-5-C-methyl-L-rhamnose; dTDP-4-amino-4,6-dideoxy-5-C-methyl-D-allose; dTDP-4-oxo-6-deoxy-D-glucose; dTDP-3-oxo-6-deoxy-D-glucose; dTDP-3-oxo-4,6-dideoxy-D-glucose; dTDP-3-amino-3,4,6-trideoxy-D-glucose; dTDP-D-desosamine; dTDP-6-deoxy-D-allose; dTDP-3-methyl-4-oxo-2,6-dideoxy-L-allose; dTDP-L-mycarose; Maltol; dTDP-L-megosamine; dTDP-L-olivose; dTDP-L-oleandrose; dTDP-4-oxo-2,6-dideoxy-D-glucose; dTDP-3-amino-3,6-dideoxy-D-glucose; dTDP-4-oxo-6-deoxy-D-allose; dTDP-4-oxo-2,6-dideoxy-L-mannose; dTDP-4-oxo-2,6-dideoxy-D-allose; dTDP-D-mycaminose; dTDP-3-amino-2,3,6-trideoxy-4-keto-D-glucose; dTDP-5-dimethyl-L-lyxose; dTDP-3-oxo-2,6-dideoxy-D-glucose; dTDP-2,6-dideoxy-D-kanosamine; dTDP-D-angolosamine; dTDP-4-oxo-2,3,6-trideoxy-D-glucose; dTDP-4-amino-2,3,4,6-tetradeoxy-D-glucose; dTDP-D-forosamine; dTDP-3-methyl-4-oxo-2,6-dideoxy-D-glucose; dTDP-3-amino-3,6-dideoxy-alpha-D-galactopyranose; dTDP-3-dimethylamino-3,6-dideoxy-alpha-D-galactopyranose; dTDP-3-dehydro-6-deoxy-alpha-D-galactopyranose; dTDP-3-acetamido-3,6-dideoxy-alpha-D-galactopyranose; dTDP-alpha-D-fucofuranose; dTDP-3-O-methyl-4-oxo-2,6-dideoxy-L-mannose; dTDP-3-N,N-dimethylamino-2,3,6-trideoxy-4-keto-D-glucose; dTDP-3-N,N-dimethylamino-4-oxo-2,3,6-trideoxy-L-allose; dTDP-4-hydroxyamino-4,6-dideoxy-alpha-D-glucose; dTDP-4-deoxy-4-thio-alpha-D-digitoxose; dTDP-3-O-methyl-beta-L-rhamnose; dTDP-4-oxo-alpha-D-xylose; dTDP-4-oxo-2-deoxy-alpha-D-pentos-2-ene; dTDP-4-oxo-2-deoxy-beta-L-xylose; dTDP-4-amino-2,4-dideoxy-beta-L-xylose; dTDP-4-methylamino-2,4-dideoxy-beta-L-xylose; dTDP-4-ethylamino-3-O-methyl-2,4-dideoxy-L-threo-pentopyranose; dTDP-3-methyl-4-oxo-alpha-D-ribopyranose; dTDP-madurosamine

Modules complete in this genome
* dTDP-L-Rha biosynthesis, Glc-1P => dTDP-L-Rha (M00793)

Related pathways
* Novobiocin biosynthesis; Amino sugar and nucleotide sugar metabolism; Streptomycin biosynthesis
